AGORA2 Dorea longicatena ERR1022428: Biotin metabolism
Organism: Dorea longicatena ERR1022428
3 reactions and 5 genes.

- Holocarboxylase (biotin covalent bound to Lys residue of apoC) + ATP + Bicarbonate -> ADP + Carboxybiotin-carboxyl-carrier protein + H+ + phosphate in the cytosol. biotin-carboxyl-carrier-protein:carbon-dioxide ligase (ADP-forming), encoded by ERR1022428.contigs.RAST.CDS.2374 and ERR1022428.contigs.RAST.CDS.755 and ERR1022428.contigs.RAST.CDS.757 and unknown gene.
- ATP + CO2 + 7,8-Diaminononanoate -> ADP + Dethiobiotin + 3 H+ + phosphate in the cytosol. dethiobiotin synthase (EC 6.3.3.3), encoded by ERR1022428.contigs.RAST.CDS.1826. MetaNetX MNXR1455.
- S-Adenosyl-L-methionine + Dethiobiotin + Sulfur -> Biotin + 5-Deoxyadenosine + H+ + L-methionine in the cytosol. Biotin synthase (EC 2.8.1.6), encoded by ERR1022428.contigs.RAST.CDS.13. MetaNetX MNXR81823.